beta-Alanine metabolism in Anaerostipes hominis (ex Lee et al. 2021)
Subsystem of 2025494.3 (emmamglass/ProbioticsAndWomensHealth), a genome-scale metabolic model of Anaerostipes hominis (ex Lee et al. 2021). It holds 6 reactions and 5 genes.
The model file names no subsystems; reactions are grouped by the subsystem or pathway that their identifiers have in BiGG, VMH, KEGG or MetaCyc, so a group may be only a fragment of its pathway.
Identifiers like arf:AR1Y2_3288 are KEGG genes, often of other species, which seem to stand in for this genome's matching genes.

- L-Aspartate + H+ → beta-Alanine + CO2 in the cytosol. L-Aspartate 1-Carboxy-Lyase (Beta-Alanine-Forming) (EC 4.1.1.11, 4.1.1.15), encoded by arf:AR1Y2_3288.
- beta-Alanine + Pantoate + ATP → PAN + PPi + AMP + 2 H+ in the cytosol. Pantoate:Beta-Alanine Ligase (Amp-Forming) (EC 6.3.2.1), encoded by acac:EYQ97_01400.
- 3-Aminopropanal + H2O + NAD ⇌ NADH + 2 H+ + beta-Alanine in the cytosol. 3-aminopropanal:NAD+ oxidoreductase (EC 1.2.1.-, 1.2.1.19, 1.2.1.3), encoded by acac:EYQ97_08690.
- L-Alanine + 3-Oxopropanoate ⇌ Pyruvate + beta-Alanine in the cytosol. L-Alanine:3-oxopropanoate aminotransferase (EC 2.6.1.18), no gene assigned.
- Malonyl-CoA + H+ → CO2 + Acetyl-CoA in the cytosol. Malonyl-CoA Decarboxylase (EC 4.1.1.9), encoded by sme:SMa0151.
- Acrylyl-CoA + FADH2 → FAD + Propionyl-CoA in the cytosol. Propanoyl-Coa:(Acceptor) 2,3-Oxidoreductase (EC 1.3.99.3), encoded by boz:DBV39_08730.